One subsystem of EMBL GEMs Salinarimonas rosea DSM 21201, a genome-scale metabolic model of Salinarimonas rosea DSM 21201: 14 reactions and 19 genes.
The model file names no subsystems; reactions are grouped by the subsystem or pathway that their identifiers have in BiGG, VMH, KEGG or MetaCyc, so a group may be only a fragment of its pathway.

reaction | equation | compartment | EC | gene rule | PMID
Histidinol-phosphatase | H2O + L-Histidinol phosphate => L-Histidinol + Phosphate | cytosol | 3.1.3.15 | WP_029031957.1 | -
Histidinol dehydrogenase | H2O + L-Histidinol + 2 NAD+ => 3 H+ + L-Histidine + 2 NADH | cytosol | 1.1.1.23 | WP_029031821.1 or WP_043540149.1 | -
Histidase r | L-Histidine => Ammonium + Urocanate | cytosol | 4.3.1.3 | WP_029029966.1 or WP_043538737.1 | -
Urocanase | H2O + Urocanate => 4-Imidazolone-5-propanoate | cytosol | 4.2.1.49 | WP_029030983.1 or WP_029032465.1 | -
Imidazolonepropionase | H2O + 4-Imidazolone-5-propanoate => H+ + N-Formimidoyl-L-glutamate | cytosol | 3.5.2.7 | WP_052340825.1 | -
FORGLUIH | 2 H+ + H2O + N-Formimidoyl-L-glutamate => Ammonia + N-Formyl-L-glutamate | cytosol | 3.5.3.13 | WP_029032956.1 | -
N-Formyl-L-glutamate amidohydrolase | H2O + N-Formyl-L-glutamate => Formate + L-Glutamate + 2 H+ | cytosol | 3.5.1.68 | WP_052341288.1 | -
Phosphoribosylpyrophosphate synthetase | ATP + Alpha-D-Ribose 5-phosphate <=> AMP + H+ + 5-Phospho-alpha-D-ribose 1-diphosphate | cytosol | 2.7.6.1 | WP_029032052.1 | -
ATP phosphoribosyltransferase | ATP + 5-Phospho-alpha-D-ribose 1-diphosphate => Diphosphate + 1-(5-Phosphoribosyl)-ATP | cytosol | 2.4.2.17 | WP_029029658.1 | -
Phosphoribosyl-ATP pyrophosphatase | H2O + 1-(5-Phosphoribosyl)-ATP => H+ + Diphosphate + 1-(5-Phosphoribosyl)-AMP | cytosol | 3.6.1.31 | WP_029031408.1 or WP_029032745.1 or WP_052341159.1 | -
Phosphoribosyl-AMP cyclohydrolase | H2O + 1-(5-Phosphoribosyl)-AMP => 1-(5-Phosphoribosyl)-5-[(5-phosphoribosylamino)methylideneamino]imidazole-4-carboxamide | cytosol | 3.5.4.19 | WP_029031408.1 or WP_029032745.1 or WP_052341159.1 | -
1-(5-phosphoribosyl)-5-[(5-phosphoribosylamino)methylideneamino)imidazole-4-carboxamide isomerase | 1-(5-Phosphoribosyl)-5-[(5-phosphoribosylamino)methylideneamino]imidazole-4-carboxamide <=> 5-[(5-phospho-1-deoxyribulos-1-ylamino)methylideneamino]-1-(5-phosphoribosyl)imidazole-4-carboxamide | cytosol | 5.3.1.16 | WP_029030195.1 | -
Imidazole-glycerol-3-phosphate synthase | L-Glutamine + 5-[(5-phospho-1-deoxyribulos-1-ylamino)methylideneamino]-1-(5-phosphoribosyl)imidazole-4-carboxamide => 5-Amino-1-(5-Phospho-D-ribosyl)imidazole-4-carboxamide + D-erythro-1-(Imidazol-4-yl)glycerol 3-phosphate + L-Glutamate + H+ | cytosol | 4.1.3.- | WP_029030196.1 and WP_029032744.1 | -
Imidazoleglycerol-phosphate dehydratase | D-erythro-1-(Imidazol-4-yl)glycerol 3-phosphate => H2O + 3-(Imidazol-4-yl)-2-oxopropyl phosphate | cytosol | 4.2.1.19 | WP_029030197.1 | -

Subsystem: Histidine metabolism